One subsystem of EMBL GEMs Micromonospora cremea DSM 45599, a genome-scale metabolic model of Micromonospora cremea DSM 45599: 5 reactions and 4 genes.
The model file names no subsystems; reactions are grouped by the subsystem or pathway that their identifiers have in BiGG, VMH, KEGG or MetaCyc, so a group may be only a fragment of its pathway.

reaction | equation | compartment | EC | gene rule | PMID
Carboxylic acid dissociation | CO2 + H2O ⇌ Carbonic acid | cytosol | - | WP_074316329.1 | -
Nitric oxide dioxygenase | NADH + 2 Nitric oxide + 2 O2 → H+ + NAD+ + 2 Nitrate | cytosol | 1.14.12.17 | WP_074310204.1 or WP_074315350.1 | -
Ferredoxin-nitrate reductase | 2 H+ + Nitrate + 2 Reduced ferredoxin → H2O + Nitrite + 2 Oxidized ferredoxin | cytosol | 1.7.7.2 | WP_074311517.1 | -
Nitric oxide dioxygenase | NADPH + 2 Nitric oxide + 2 O2 → H+ + NADP+ + 2 Nitrate | cytosol | 1.14.12.17 | WP_074310204.1 or WP_074315350.1 | -
Nitrite Reductase (Ubiquinole-8, periplasm) | 3 Ubiquinol-8 [cytosol] + 2 H+ [periplasm] + Nitrite [periplasm] → 3 Ubiquinone-8 [cytosol] + 2 H2O [periplasm] + Ammonium [periplasm] | several | - | - | -

Genes: WP_074316329.1, WP_074311517.1, WP_074310204.1, WP_074315350.1

Subsystem: Nitrogen metabolism